Organism: Umezawaea tangerina. Proteins placed by automatic annotation (unreviewed entries).

Member: aconitate hydratase (EC 4.2.1.3). Genes: CLV43_109457 (A0A2T0SXT7)
  citrate = D-threo-isocitrate [RHEA:10336]
Member: 3-isopropylmalate dehydratase (EC 4.2.1.33). Genes: CLV43_111291 (A0A2T0SU28), leuC (CLV43_104594, A0A2T0TAU6)
  (2R,3S)-3-isopropylmalate = (2S)-2-isopropylmalate [RHEA:32287]

Pathway: propanoate degradation (organic acid metabolism) in Umezawaea tangerina.
